MapMan bin: RNA processing > RNA 3'-end processing > mRNA polyadenylation > Cleavage Stimulatory Factor (CstF) complex > component ESP1
Species: Carpinus fangiana
Database: MapMan bin assignment (PLAZA 5.0)
Identifier: 16.3.1.3.4
Parent bin: RNA processing > RNA 3'-end processing > mRNA polyadenylation > Cleavage Stimulatory Factor (CstF) complex

Genes assigned to this bin (1):
- Cfa019764
